Pathway: Terpenoid backbone biosynthesis - Ketogulonicigenium robustum
KEGG pathway kro00900
Organism: Ketogulonicigenium robustum (Prokaryotes > Bacteria > Alphaproteobacteria > Ketogulonicigenium)
Genes are placed on KEGG's reference pathway by orthology. The organism may not use every step.
Class: Metabolism > Metabolism of terpenoids and polyketides

C5 isoprenoid biosynthesis, non-mevalonate pathway (module M00096, complete in this genome):
(1) D-Glyceraldehyde 3-phosphate + Pyruvate <=> 1-Deoxy-D-xylulose 5-phosphate. Pyruvate + D-Glyceraldehyde 3-phosphate <=> 1-Deoxy-D-xylulose 5-phosphate + CO2 (R05636, EC 2.2.1.7). Catalysed by 1-deoxy-D-xylulose-5-phosphate synthase: dxs (BVG79_00177).
(2) 1-Deoxy-D-xylulose 5-phosphate => 2-C-Methyl-D-erythritol 4-phosphate. 2-C-Methyl-D-erythritol 4-phosphate + NADP+ <=> 1-Deoxy-D-xylulose 5-phosphate + NADPH + H+ (R05688, EC 1.1.1.267). Catalysed by 1-deoxy-D-xylulose-5-phosphate reductoisomerase: dxr (BVG79_00998).
(3) 2-C-Methyl-D-erythritol 4-phosphate => 4-(Cytidine 5'-diphospho)-2-C-methyl-D-erythritol. 2-C-Methyl-D-erythritol 4-phosphate + CTP <=> 4-(Cytidine 5'-diphospho)-2-C-methyl-D-erythritol + Diphosphate (R05633, EC 2.7.7.60). Catalysed by 2-C-methyl-D-erythritol 4-phosphate cytidylyltransferase / 2-C-methyl-D-erythritol 2,4-cyclodiphosphate synthase: ispDF (BVG79_01304).
(4) 4-(Cytidine 5'-diphospho)-2-C-methyl-D-erythritol => 2-Phospho-4-(cytidine 5'-diphospho)-2-C-methyl-D-erythritol. 4-(Cytidine 5'-diphospho)-2-C-methyl-D-erythritol + ATP <=> 2-Phospho-4-(cytidine 5'-diphospho)-2-C-methyl-D-erythritol + ADP (R05634, EC 2.7.1.148). Catalysed by 4-diphosphocytidyl-2-C-methyl-D-erythritol kinase: ispE (BVG79_00379).
(5) 2-Phospho-4-(cytidine 5'-diphospho)-2-C-methyl-D-erythritol => 2-C-Methyl-D-erythritol 2,4-cyclodiphosphate. 2-Phospho-4-(cytidine 5'-diphospho)-2-C-methyl-D-erythritol <=> 2-C-Methyl-D-erythritol 2,4-cyclodiphosphate + CMP (R05637, EC 4.6.1.12). Catalysed by 2-C-methyl-D-erythritol 4-phosphate cytidylyltransferase / 2-C-methyl-D-erythritol 2,4-cyclodiphosphate synthase: ispDF.
(6) 2-C-Methyl-D-erythritol 2,4-cyclodiphosphate => 1-Hydroxy-2-methyl-2-butenyl 4-diphosphate. 2-C-Methyl-D-erythritol 2,4-cyclodiphosphate + 2 Reduced ferredoxin <=> 1-Hydroxy-2-methyl-2-butenyl 4-diphosphate + H2O + 2 Oxidized ferredoxin (R08689, EC 1.17.7.1). Catalysed by (E)-4-hydroxy-3-methylbut-2-enyl-diphosphate synthase: gcpE (BVG79_00968). Alternatively: 1-Hydroxy-2-methyl-2-butenyl 4-diphosphate + H2O + Oxidized flavodoxin <=> 2-C-Methyl-D-erythritol 2,4-cyclodiphosphate + Reduced flavodoxin (R10859, EC 1.17.7.3). Catalysed by (E)-4-hydroxy-3-methylbut-2-enyl-diphosphate synthase: gcpE.
(7) 1-Hydroxy-2-methyl-2-butenyl 4-diphosphate => Isopentenyl diphosphate. 1-Hydroxy-2-methyl-2-butenyl 4-diphosphate + 2 Reduced ferredoxin + 2 H+ <=> Isopentenyl diphosphate + 2 Oxidized ferredoxin + H2O (R05884, EC 1.17.7.4). Catalysed by 4-hydroxy-3-methylbut-2-en-1-yl diphosphate reductase: ispH (BVG79_00423).
(8) Isopentenyl diphosphate <=> Dimethylallyl diphosphate (R01123, EC 5.3.3.2). Catalysed by isopentenyl-diphosphate Delta-isomerase: idi (BVG79_00334).

C10-C20 isoprenoid biosynthesis, bacteria (module M00364, complete in this genome):
(1) Dimethylallyl diphosphate + Isopentenyl diphosphate => Geranyl diphosphate. Dimethylallyl diphosphate + Isopentenyl diphosphate <=> Diphosphate + Geranyl diphosphate (R01658, EC 2.5.1.1). Catalysed by farnesyl diphosphate synthase: ispA (BVG79_00178).
(2) Geranyl diphosphate + Isopentenyl diphosphate => trans,trans-Farnesyl diphosphate. Geranyl diphosphate + Isopentenyl diphosphate <=> Diphosphate + trans,trans-Farnesyl diphosphate (R02003, EC 2.5.1.10). Catalysed by farnesyl diphosphate synthase: ispA.
(3) trans,trans-Farnesyl diphosphate + Isopentenyl diphosphate => Geranylgeranyl diphosphate. Reaction R02061. No gene is listed for this step.

Further reactions:
  1-Hydroxy-2-methyl-2-butenyl 4-diphosphate => Dimethylallyl diphosphate. Dimethylallyl diphosphate + 2 Oxidized ferredoxin + H2O <=> 1-Hydroxy-2-methyl-2-butenyl 4-diphosphate + 2 Reduced ferredoxin + 2 H+ (R08210, EC 1.17.7.4). Catalysed by 4-hydroxy-3-methylbut-2-en-1-yl diphosphate reductase: ispH.
  trans,trans-Farnesyl diphosphate => di-trans,poly-cis-Undecaprenyl diphosphate. trans,trans-Farnesyl diphosphate + 8 Isopentenyl diphosphate <=> di-trans,poly-cis-Undecaprenyl diphosphate + 8 Diphosphate (R06447, EC 2.5.1.31). Catalysed by undecaprenyl diphosphate synthase: ispU (BVG79_00995).
  trans,trans-Farnesyl diphosphate => all-trans-Octaprenyl diphosphate. trans,trans-Farnesyl diphosphate + 5 Isopentenyl diphosphate <=> all-trans-Octaprenyl diphosphate + 5 Diphosphate (R09248, EC 2.5.1.90). Catalysed by octaprenyl-diphosphate synthase: ispB (BVG79_00378).

Modules complete in this genome:
  C10-C20 isoprenoid biosynthesis, bacteria (M00364)
  C5 isoprenoid biosynthesis, non-mevalonate pathway (M00096)
